NAD(+) biosynthesis in Aquella oligotrophica

Class: Cofactor biosynthesis. Proteins placed by automatic annotation (unreviewed entries).

Sub-pathway: iminoaspartate from L-aspartate (oxidase route)
Step 1 of 1: L-aspartate oxidase (EC 1.4.3.16). Genes: CUN60_08495 (A0A2I7N7C1)
  L-aspartate + O2 = iminosuccinate + H2O2 [RHEA:25876]

Sub-pathway: nicotinate D-ribonucleotide from quinolinate
Step 1 of 1: nicotinate-nucleotide diphosphorylase (carboxylating) (EC 2.4.2.19). Genes: nadC (CUN60_08890, A0A2I7N7H7)
  nicotinate beta-D-ribonucleotide + CO2 + diphosphate = quinolinate + 5-phospho-alpha-D-ribose 1-diphosphate + 2 H(+) [RHEA:12733]

Sub-pathway: deamido-NAD(+) from nicotinate D-ribonucleotide
Step 1 of 1: nicotinate-nucleotide adenylyltransferase (EC 2.7.7.18). Genes: nadD (CUN60_03270, A0A2I7N4H3)
  nicotinate beta-D-ribonucleotide + ATP + H(+) = deamido-NAD(+) + diphosphate [RHEA:22860]

Sub-pathway: NAD(+) from deamido-NAD(+) (L-Gln route)
Step 1 of 1: NAD(+) synthase (glutamine-hydrolyzing) (EC 6.3.5.1). Genes: nadE (CUN60_01335, A0A2I7N9W5)
  deamido-NAD(+) + L-glutamine + ATP + H2O = L-glutamate + AMP + diphosphate + NAD(+) + H(+) [RHEA:24384]

Not placed at a step:
Other members. Genes: CUN60_10715 (A0A2I7N8G1)
